Organism: Zoysia japonica ssp. nagirizaki
Source: MapMan bin assignment (PLAZA 5.0)

Genes assigned to this bin (1):
- Zjn_sc00014.1.g03510.1.sm.mkhc

MapMan bin: Vesicle trafficking > post-Golgi trafficking > vesicle tethering > GARP/EARP complexes > component VPS51/UNH
Identifier: 22.3.4.8.1
Parent bin: Vesicle trafficking > post-Golgi trafficking > vesicle tethering > GARP/EARP complexes
